One subsystem of EMBL GEMs Thalassomonas actiniarum A5K 106, a genome-scale metabolic model of Thalassomonas actiniarum A5K 106: 7 reactions and 3 genes.
The model file names no subsystems; reactions are grouped by the subsystem or pathway that their identifiers have in BiGG, VMH, KEGG or MetaCyc, so a group may be only a fragment of its pathway.

1. Dihydroxy acid dehydratase  2 3 dihydroxy 3 methylpentanoate
   (R)-2,3-Dihydroxy-3-methylpentanoate → H2O + R 2 Oxo 3 methylpentanoate  (cytosol)

2. Isoleucine dehydrogenase, EC 1.4.1.20, 1.4.1.9
   H2O + L-Isoleucine + Nicotinamide adenine dinucleotide ⇌ H+ + Nicotinamide adenine dinucleotide - reduced + Ammonium + R 2 Oxo 3 methylpentanoate  (cytosol)
   Genes: WP_044834615.1

3. Ornithine carbamoyltransferase, EC 2.1.3.3
   Carbamoyl phosphate + L Ornithine ⇌ L-Citrulline + H+ + Phosphate  (cytosol)
   Genes: WP_044832921.1

4. 5 deoxyribos 5 ylhomocysteinase, EC 4.4.1.21
   H2O + S-Ribosyl-L-homocysteine → L-Homocysteine + D-Ribose  (cytosol)

5. O succinylhomoserine lyase  methanethiol, EC 4.2.99.9
   O-Succinyl-L-homoserine + Methanethiol → H+ + L-Methionine + Succinate  (cytosol)

6. L methionine S oxide reductase  H2O2
   Hydrogen peroxide + L-Methionine → H2O + L Methionine S oxide  (cytosol)
   Genes: WP_044831898.1

7. L methionine S oxide reductase  trdrd, EC 1.8.4.13, 1.8.4.14
   Reduced thioredoxin + L Methionine S oxide → H2O + L-Methionine + Oxidized thioredoxin  (cytosol)
   Genes: WP_044831898.1

Genes: WP_044834615.1, WP_044831898.1, WP_044832921.1

Subsystem: Amino acids and related molecules